XMP biosynthesis via salvage pathway in Cohnella lupini

Class: Purine metabolism. Proteins placed by automatic annotation (unreviewed entries).

Sub-pathway: XMP from xanthine
Step 1 of 1: xanthine phosphoribosyltransferase (EC 2.4.2.22). Genes: xpt (DFP95_11424, A0A3D9I3K0), xpt (DFP95_11455, A0A3D9I3Q6)
  XMP + diphosphate = xanthine + 5-phospho-alpha-D-ribose 1-diphosphate [RHEA:10800]
